Organism: Phaeodactylibacter luteus. Proteins placed by automatic annotation (unreviewed entries).

Member: thymidylate synthase (EC 2.1.1.45). Genes: thyA (FRY97_11490, A0A5C6RL50)
  dUMP + (6R)-5,10-methylene-5,6,7,8-tetrahydrofolate = 7,8-dihydrofolate + dTMP [RHEA:12104]

Pathway: dTTP biosynthesis (pyrimidine metabolism) in Phaeodactylibacter luteus.
